# Ascorbate and aldarate metabolism - Halobacteriovorax sp. BALOs_7
KEGG pathway hax00053
Organism: Halobacteriovorax sp. BALOs_7 (Prokaryotes > Bacteria > Bdellovibrionota > Halobacteriovorax)
Derived from the reference map by orthology, which does not show that the pathway is active here.
Class: Metabolism > Carbohydrate metabolism

Reactions
* UDP-glucose => UDP-glucuronate. UDP-glucose + H2O + 2 NAD+ <=> UDP-glucuronate + 2 NADH + 2 H+ (R00286, EC 1.1.1.22). Catalysed by UDPglucose 6-dehydrogenase: BALOs_2603.
* D-Glucuronolactone <=> D-Glucarate. D-Glucuronolactone + NAD+ + 2 H2O <=> D-Glucarate + NADH + H+ (R02957, EC 1.2.1.3). Catalysed by aldehyde dehydrogenase (NAD+): BALOs_0202, BALOs_1964.
* 2,5-Dioxopentanoate <=> 2-Oxoglutarate. 2,5-Dioxopentanoate + NADP+ + H2O <=> 2-Oxoglutarate + NADPH + H+ (R00264, EC 1.2.1.3). Catalysed by aldehyde dehydrogenase (NAD+): BALOs_0202, BALOs_1964.
